Pathway: GnRH signaling pathway - Loxodonta africana (African savanna elephant)
KEGG pathway lav04912
Organism: Loxodonta africana (African savanna elephant) (Eukaryotes > Animals > Mammals > Proboscidea)
Derived from the reference map by orthology, which does not show that the pathway is active here.
Class: Organismal Systems > Endocrine system

Gonadotropin-releasing hormone (GnRH) secretion from the hypothalamus acts upon its receptor in the anterior pituitary to regulate the production and release of the gonadotropins, LH and FSH. The GnRHR is coupled to Gq/11 proteins to activate phospholipase C which transmits its signal to diacylglycerol (DAG) and inositol 1,4,5-trisphosphate (IP3). DAG activates the intracellular protein kinase C (PKC) pathway and IP3 stimulates release of intracellular calcium. In addition to the classical Gq/11, coupling of Gs is occasionally observed in a cell-specific fashion. Signaling downstream of protein kinase C (PKC) leads to transactivation of the epidermal growth factor (EGF) receptor and activation of mitogen-activated protein kinases (MAPKs), including extracellular-signal-regulated kinase (ERK), Jun N-terminal kinase (JNK) and p38 MAPK. Active MAPKs translocate to the nucleus, resulting in activation of transcription factors and rapid induction of early genes.

Interactions and regulation (reference wiring, genes placed by orthology)
  GNRH1/GNRH2 activates GNRHR/100668594 [GNRHR].
  GNRHR/100668594 [GNRHR] activates 100655206 [GNAS]/100669226 [GNAS] and GNAQ/GNA11.
  100655206 [GNAS]/100669226 [GNAS] activates ADCY1 group (ADCY1, ADCY2, ADCY3, ADCY4, ADCY5, ADCY6, ADCY7, ADCY8, ADCY9).
  ADCY1 group is linked to PRKACB/PRKACA via 3',5'-Cyclic AMP.
  PRKACB/PRKACA activates ATF4 by phosphorylation.
  GNAQ/GNA11 activates PLCB4 group (PLCB4, PLCB1, PLCB2, PLCB3).
  PLCB4 group is linked to ITPR1/ITPR2/ITPR3 via D-myo-Inositol 1,4,5-trisphosphate.
  PLCB4 group is linked to PRKCA/PRKCB/PRKCD via Diacylglycerol.
  ITPR1/ITPR2/ITPR3 is linked to CALM1 group (CALM1, CALM2, CALM3, CALML4, CALML3, 100658208 [CALM]) via Calcium cation.
  CALM1 group activates CAMK2A group (CAMK2A, CAMK2G, CAMK2D, CAMK2B).
  PRKCA/PRKCB/PRKCD acts indirectly on MAP3K1 group (MAP3K1, MAP3K2, MAP3K3, MAP3K4), MAPK7, PLA2G4B group (PLA2G4B, PLA2G4D, PLA2G4F, PLA2G4A, PLA2G4E), PLD1/PLD2, SRC, PTK2B and MMP14.
  PRKCA/PRKCB/PRKCD activates RAF1 by phosphorylation.
  MAP3K1 group activates MAP2K3/MAP2K6 by phosphorylation.
  MAP2K3/MAP2K6 activates MAPK14/MAPK13/MAPK12 by phosphorylation.
  MMP14 binds MMP2.
  MMP2 activates HBEGF.
  HBEGF activates EGFR.
  EGFR activates GRB2.
  GRB2 activates SOS1/SOS2.
  SOS1/SOS2 activates KRAS/NRAS.
  KRAS/NRAS activates RAF1.
  RAF1 activates MAP2K1/MAP2K2 by phosphorylation.
  MAP2K1/MAP2K2 activates MAPK3/MAPK1 by phosphorylation.
  MAPK3/MAPK1 activates ELK1 and EGR1 by phosphorylation.
  SRC acts indirectly on CDC42.
  SRC activates EGFR by phosphorylation.
  SRC indirectly activates KRAS/NRAS.
  CDC42 acts indirectly on MAP3K1.
  MAP3K1 activates MAP2K4/MAP2K7 by phosphorylation.
  MAP2K4/MAP2K7 activates MAPK9/MAPK8/MAPK10 by phosphorylation.
  MAPK9/MAPK8/MAPK10 activates JUN by phosphorylation.

Genes
  GNRH1 (100670526): progonadoliberin-1 [K05252]
  GNRH2 (100668639): progonadoliberin-2 [K05252]
  GNRHR (100662022): gonadotropin-releasing hormone receptor isoform X1 [K04280]
  100668594: LOW QUALITY PROTEIN: gonadotropin-releasing hormone II receptor [K04280]
  100655206: guanine nucleotide-binding protein G(s) subunit alpha isoform X1 [K04632]
  100669226: neuroendocrine secretory protein 55-like [K04632]
  ADCY1 (100671072): adenylate cyclase type 1 [K08041; EC 4.6.1.1]
  ADCY2 (100673570): LOW QUALITY PROTEIN: adenylate cyclase type 2 [K08042; EC 4.6.1.1]
  ADCY3 (100674724): adenylate cyclase type 3 [K08043; EC 4.6.1.1]
  ADCY4 (100675525): adenylate cyclase type 4 [K08044; EC 4.6.1.1]
  ADCY5 (100670244): LOW QUALITY PROTEIN: adenylate cyclase type 5 [K08045; EC 4.6.1.1]
  ADCY6 (100653532): adenylate cyclase type 6 isoform X1 [K08046; EC 4.6.1.1]
  ADCY7 (100653771): adenylate cyclase type 7 isoform X1 [K08047; EC 4.6.1.1]
  ADCY8 (100661616): adenylate cyclase type 8 [K08048; EC 4.6.1.1]
  ADCY9 (100663448): LOW QUALITY PROTEIN: adenylate cyclase type 9 [K08049; EC 4.6.1.1]
  PRKACB (100656966): cAMP-dependent protein kinase catalytic subunit beta isoform X1 [K04345; EC 2.7.11.11]
  PRKACA (100674245): cAMP-dependent protein kinase catalytic subunit alpha [K04345; EC 2.7.11.11]
  ATF4 (100662521): cyclic AMP-dependent transcription factor ATF-4 isoform X2 [K04374]
  GNAQ (100656672): guanine nucleotide-binding protein G(q) subunit alpha isoform X1 [K04634]
  GNA11 (100675896): guanine nucleotide-binding protein subunit alpha-11 [K04635]
  PLCB4 (100670617): 1-phosphatidylinositol 4,5-bisphosphate phosphodiesterase beta-4 isoform X3 [K05858; EC 3.1.4.11]
  PLCB1 (100672435): LOW QUALITY PROTEIN: 1-phosphatidylinositol 4,5-bisphosphate phosphodiesterase beta-1 [K05858; EC 3.1.4.11]
  PLCB2 (100668575): LOW QUALITY PROTEIN: 1-phosphatidylinositol 4,5-bisphosphate phosphodiesterase beta-2 [K05858; EC 3.1.4.11]
  PLCB3 (100663829): 1-phosphatidylinositol 4,5-bisphosphate phosphodiesterase beta-3 isoform X1 [K05858; EC 3.1.4.11]
  ITPR1 (100665028): LOW QUALITY PROTEIN: inositol 1,4,5-trisphosphate receptor type 1 [K04958]
  ITPR2 (100667845): inositol 1,4,5-trisphosphate receptor type 2 [K04959]
  ITPR3 (100659666): LOW QUALITY PROTEIN: inositol 1,4,5-trisphosphate receptor type 3 [K04960]
  CALM1 (100663507): calmodulin-1 [K02183]
  CALM2 (100664679): calmodulin-2 [K02183]
  CALM3 (100657612): calmodulin [K02183]
  CALML4 (100669885): calmodulin-like protein 4 isoform X1 [K02183]
  CALML3 (100658962): calmodulin-like protein 3 [K02183]
  100658208: calmodulin [K02183]
  CAMK2A (104846071): calcium/calmodulin-dependent protein kinase type II subunit alpha [K04515; EC 2.7.11.17]
  CAMK2G (100653927): calcium/calmodulin-dependent protein kinase type II subunit gamma isoform X1 [K04515; EC 2.7.11.17]
  CAMK2D (100663321): calcium/calmodulin-dependent protein kinase type II subunit delta isoform X2 [K04515; EC 2.7.11.17]
  CAMK2B (100658516): calcium/calmodulin-dependent protein kinase type II subunit beta [K04515; EC 2.7.11.17]
  PRKCA (100665537): protein kinase C alpha type isoform X1 [K02677; EC 2.7.11.13]
  PRKCB (100672078): LOW QUALITY PROTEIN: protein kinase C beta type [K19662; EC 2.7.11.13]
  PRKCD (100659245): protein kinase C delta type isoform X2 [K06068; EC 2.7.11.13]
  CACNA1D (100659992): LOW QUALITY PROTEIN: voltage-dependent L-type calcium channel subunit alpha-1D [K04851]
  CACNA1F (100674649): LOW QUALITY PROTEIN: voltage-dependent L-type calcium channel subunit alpha-1F [K04853]
  CACNA1S (100673089): LOW QUALITY PROTEIN: voltage-dependent L-type calcium channel subunit alpha-1S [K04857]
  MAP3K1 (100655149): mitogen-activated protein kinase kinase kinase 1 [K04416; EC 2.7.11.25]
  MAP3K2 (100665139): mitogen-activated protein kinase kinase kinase 2 [K04420; EC 2.7.11.25]
  MAP3K3 (100662122): mitogen-activated protein kinase kinase kinase 3 isoform X1 [K04421; EC 2.7.11.25]
  MAP3K4 (100664871): mitogen-activated protein kinase kinase kinase 4 [K04428; EC 2.7.11.25]
  MAP2K3 (100675607): dual specificity mitogen-activated protein kinase kinase 3 isoform X1 [K04432; EC 2.7.12.2]
  MAP2K6 (100662511): dual specificity mitogen-activated protein kinase kinase 6 [K04433; EC 2.7.12.2]
  MAPK14 (100673331): mitogen-activated protein kinase 14 isoform X1 [K04441; EC 2.7.11.24]
  MAPK13 (100656926): mitogen-activated protein kinase 13 [K04441; EC 2.7.11.24]
  MAPK12 (100661039): mitogen-activated protein kinase 12 isoform X1 [K04441; EC 2.7.11.24]
  MAPK7 (100671889): mitogen-activated protein kinase 7 isoform X1 [K04464; EC 2.7.11.24]
  PLA2G4B (111753010): cytosolic phospholipase A2 beta isoform X1 [K16342; EC 3.1.1.4]
  PLA2G4D (100675131): LOW QUALITY PROTEIN: cytosolic phospholipase A2 delta [K16342; EC 3.1.1.4]
  PLA2G4F (100675410): LOW QUALITY PROTEIN: cytosolic phospholipase A2 zeta [K16342; EC 3.1.1.4]
  PLA2G4A (100658490): cytosolic phospholipase A2 isoform X2 [K16342; EC 3.1.1.4]
  PLA2G4E (100667057): cytosolic phospholipase A2 epsilon [K16342; EC 3.1.1.4]
  PLD1 (100660595): phospholipase D1 isoform X2 [K01115; EC 3.1.4.4]
  PLD2 (100658318): LOW QUALITY PROTEIN: phospholipase D2 [K01115; EC 3.1.4.4]
  SRC (100675475): proto-oncogene tyrosine-protein kinase Src [K05704; EC 2.7.10.2]
  CDC42 (100664103): cell division control protein 42 homolog [K04393]
  MAP2K4 (100655007): dual specificity mitogen-activated protein kinase kinase 4 [K04430; EC 2.7.12.2]
  MAP2K7 (100673238): dual specificity mitogen-activated protein kinase kinase 7 [K04431; EC 2.7.12.2]
  MAPK9 (100654943): mitogen-activated protein kinase 9 isoform X1 [K04440; EC 2.7.11.24]
  MAPK8 (100674229): mitogen-activated protein kinase 8 isoform X1 [K04440; EC 2.7.11.24]
  MAPK10 (100673395): mitogen-activated protein kinase 10 isoform X1 [K04440; EC 2.7.11.24]
  JUN (100670432): transcription factor AP-1 [K04448]
  LHB (100672699): lutropin subunit beta [K08521]
  CGA (100673911): glycoprotein hormones alpha chain [K08522]
  FSHB (100666748): follitropin subunit beta [K05250]
  PTK2B (100667505): protein-tyrosine kinase 2-beta isoform X1 [K05871; EC 2.7.10.2]
  MMP2 (100659450): 72 kDa type IV collagenase [K01398; EC 3.4.24.24]
  MMP14 (100671131): matrix metalloproteinase-14 [K07763; EC 3.4.24.80]
  HBEGF (100675899): proheparin-binding EGF-like growth factor isoform X2 [K08523]
  EGFR (100659125): epidermal growth factor receptor isoform X1 [K04361; EC 2.7.10.1]
  GRB2 (100655474): growth factor receptor-bound protein 2 [K04364]
  SOS1 (100657379): LOW QUALITY PROTEIN: son of sevenless homolog 1 [K03099]
  SOS2 (100656200): son of sevenless homolog 2 isoform X1 [K03099]
  KRAS (100661512): GTPase KRas isoform X2 [K07827]
  NRAS (100659051): GTPase NRas [K07828]
  RAF1 (100655727): RAF proto-oncogene serine/threonine-protein kinase isoform X1 [K04366; EC 2.7.11.1]
  MAP2K1 (100667623): dual specificity mitogen-activated protein kinase kinase 1 [K04368; EC 2.7.12.2]
  MAP2K2 (100657587): dual specificity mitogen-activated protein kinase kinase 2 [K04369; EC 2.7.12.2]
  MAPK3 (100658240): mitogen-activated protein kinase 3 [K04371; EC 2.7.11.24]
  MAPK1 (100665157): mitogen-activated protein kinase 1 [K04371; EC 2.7.11.24]
  ELK1 (100670835): ETS domain-containing protein Elk-1 isoform X1 [K04375]
  EGR1 (100671811): early growth response protein 1 [K09203]

Compounds on the reference map, across all species
Calcium cation; Diacylglycerol; Arachidonate; Phosphatidate; 3',5'-Cyclic AMP; D-myo-Inositol 1,4,5-trisphosphate

Related pathways
  MAPK signaling pathway; Calcium signaling pathway; cAMP signaling pathway; Cytokine-cytokine receptor interaction; Neuroactive ligand-receptor interaction
